tRNA charging in synthetic bacterium JCVI-Syn3A
Subsystem of mmsyn_V5_bmb_sw_exnh3_21 (SystemsBioinformatics/ecmtool), a genome-scale metabolic model of synthetic bacterium JCVI-Syn3A. It holds 19 reactions and 20 genes.
The model file names no subsystems; reactions are grouped by the subsystem or pathway that their identifiers have in BiGG, VMH, KEGG or MetaCyc, so a group may be only a fragment of its pathway.

1. Methionyl-tRNA synthetase, EC 6.1.1.10
   ATP + L-Methionine + TRNA(Met) -> AMP + L-methionyl-tRNA(Met) + Diphosphate  (cytosol)
   Genes: MMSYN1_0012

2. Methionyl-tRNA formyltransferase, EC 2.1.2.9
   10-formyltetrahydrofolate tri-L-glutamate + L-methionyl-tRNA(Met) -> N-formylmethionyl-tRNA(Met) + H+ + tetrahydrofolate tri-L-glutamate  (cytosol)
   Genes: MMSYN1_0390

3. Isoleucyl-tRNA synthetase, EC 6.1.1.5
   ATP + L-Isoleucine + TRNA(Ile) -> AMP + L-Isoleucyl-tRNA(Ile) + Diphosphate  (cytosol)
   Genes: MMSYN1_0519

4. Valyl-tRNA synthetase, EC 6.1.1.9
   ATP + TRNA(Val) + L-Valine -> AMP + Diphosphate + L-Valyl-tRNA(Val)  (cytosol)
   Genes: MMSYN1_0260

5. Leucyl-tRNA synthetase, EC 6.1.1.4
   ATP + L-Leucine + TRNA(Leu) -> AMP + L-Leucyl-tRNA(Leu) + Diphosphate  (cytosol)
   Genes: MMSYN1_0634

6. Cysteinyl-tRNA synthetase, EC 6.1.1.15, 6.1.1.16
   ATP + L-Cysteine + TRNA(Cys) -> AMP + L-Cysteinyl-tRNA(Cys) + Diphosphate  (cytosol)
   Genes: MMSYN1_0837

7. Arginyl-tRNA synthetase, EC 6.1.1.19
   L-Arginine + ATP + TRNA(Arg) -> AMP + L-Arginyl-tRNA(Arg) + Diphosphate  (cytosol)
   Genes: MMSYN1_0535

8. Tyrosyl-tRNA synthetase, EC 6.1.1.1
   ATP + TRNA(Tyr) + L-Tyrosine -> AMP + Diphosphate + L-Tyrosyl-tRNA(Tyr)  (cytosol)
   Genes: MMSYN1_0613

9. Tryptophanyl-tRNA synthetase, EC 6.1.1.2
   ATP + TRNA(Trp) + L-Tryptophan -> AMP + Diphosphate + L-Tryptophanyl-tRNA(Trp)  (cytosol)
   Genes: MMSYN1_0308

10. Seryl-tRNA synthetase, EC 6.1.1.11
   ATP + L-Serine + TRNA(Ser) -> AMP + Diphosphate + L-Seryl-tRNA(Ser)  (cytosol)
   Genes: MMSYN1_0061

11. Threonyl-tRNA synthetase, EC 6.1.1.3
   ATP + L-Threonine + TRNA(Thr) -> AMP + Diphosphate + L-Threonyl-tRNA(Thr)  (cytosol)
   Genes: MMSYN1_0222

12. Prolyl-tRNA synthetase, EC 6.1.1.15
   ATP + L-Proline + TRNA(Pro) -> AMP + Diphosphate + L-Prolyl-tRNA(Pro)  (cytosol)
   Genes: MMSYN1_0282

13. Aspartyl-tRNA synthetase, EC 6.1.1.12, 6.1.1.23
   L-Aspartate + ATP + TRNA(Asp) -> AMP + L-Aspartyl-tRNA(Asp) + Diphosphate  (cytosol)
   Genes: MMSYN1_0287

14. Asparaginyl-tRNA synthetase, EC 6.1.1.22
   L-Asparagine + ATP + TRNA(Asn) -> AMP + L-Asparaginyl-tRNA(Asn) + Diphosphate  (cytosol)
   Genes: MMSYN1_0076

15. Lysyl-tRNA synthetase, EC 6.1.1.6
   ATP + L-Lysine + TRNA(Lys) -> AMP + L-lysyl-tRNA(Lys) + Diphosphate  (cytosol)
   Genes: MMSYN1_0064

16. Histidyl-tRNA synthetase, EC 6.1.1.21
   ATP + L-Histidine + TRNA(His) -> AMP + L-Histidyl-tRNA(His) + Diphosphate  (cytosol)
   Genes: MMSYN1_0288

17. Phenylalanyl-tRNA synthetase, EC 6.1.1.20
   ATP + L-Phenylalanine + TRNA(Phe) -> AMP + L-Phenylalanyl-tRNA(Phe) + Diphosphate  (cytosol)
   Genes: MMSYN1_0528 and MMSYN1_0529

18. Alanyl-tRNA synthetase, EC 6.1.1.7
   L-Alanine + ATP + TRNA(Ala) -> L-Alanyl-tRNA(Ala) + AMP + Diphosphate  (cytosol)
   Genes: MMSYN1_0163

19. Glycyl-tRNA synthetase, EC 6.1.1.14
   ATP + Glycine + TRNA(Gly) -> AMP + Glycyl-tRNA(Gly) + Diphosphate  (cytosol)
   Genes: MMSYN1_0405